Fructose and mannose metabolism - Halomonas qinghailakensis
KEGG pathway hqn00051
Organism: Halomonas qinghailakensis (Prokaryotes > Bacteria > other Gammaproteobacteria > Halomonas)
Derived from the reference map by orthology, which does not show that the pathway is active here.
Only part of this genome's gene assignments is listed here.
Class: Metabolism > Carbohydrate metabolism

Reactions
* D-Mannose 1-phosphate => GDP-mannose. GTP + D-Mannose 1-phosphate <=> Diphosphate + GDP-mannose (R00885, EC 2.7.7.13). Catalysed by mannose-1-phosphate guanylyltransferase: M0220_03090.
* D-Fructose 6-phosphate => D-Fructose 1,6-bisphosphate. ATP + D-Fructose 6-phosphate <=> ADP + D-Fructose 1,6-bisphosphate (R00756, EC 2.7.1.11). Catalysed by ATP-dependent phosphofructokinase / diphosphate-dependent phosphofructokinase: M0220_15870.
* D-Fructose 6-phosphate <=> D-Fructose 1,6-bisphosphate. Diphosphate + D-Fructose 6-phosphate <=> Orthophosphate + D-Fructose 1,6-bisphosphate (R00764, EC 2.7.1.90). Catalysed by ATP-dependent phosphofructokinase / diphosphate-dependent phosphofructokinase: M0220_15870.
* D-Fructose 1,6-bisphosphate <=> D-Glyceraldehyde 3-phosphate. D-Fructose 1,6-bisphosphate <=> Glycerone phosphate + D-Glyceraldehyde 3-phosphate (R01068, EC 4.1.2.13). Catalysed by fructose-bisphosphate aldolase, class II: fba (M0220_07425).
* D-Glyceraldehyde 3-phosphate <=> Glycerone phosphate (R01015, EC 5.3.1.1). Catalysed by triosephosphate isomerase (TIM): tpiA (M0220_06150).
* D-Fructose 1-phosphate <=> Glycerone phosphate + D-Glyceraldehyde (R02568, EC 4.1.2.13). Catalysed by fructose-bisphosphate aldolase, class II: fba.
* D-Fructose 1-phosphate => D-Fructose 1,6-bisphosphate. ATP + D-Fructose 1-phosphate <=> ADP + D-Fructose 1,6-bisphosphate (R13203, EC 2.7.1.56). Catalysed by 1-phosphofructokinase: pfkB (M0220_01030).
